One subsystem of EMBL GEMs Roseivivax isoporae LMG 25204, a genome-scale metabolic model of Roseivivax isoporae LMG 25204: 24 reactions and 2 genes.
The model file names no subsystems; reactions are grouped by the subsystem or pathway that their identifiers have in BiGG, VMH, KEGG or MetaCyc, so a group may be only a fragment of its pathway.

1. 3 Hydroxyacyl ACPCoA Transacylase
   (R)-3-Hydroxydecanoyl-[acyl-carrier protein] + Coenzyme A <-> Acyl carrier protein + (R)-Hydroxydecanoyl-CoA  (cytosol)

2. 3 Hydroxyacyl ACPCoA Transacylase
   (R)-3-Hydroxydodecanoyl-[acyl-carrier protein] + Coenzyme A <-> Acyl carrier protein + (R)-3-Hydroxydodecanoyl-CoA  (cytosol)

3. 3 Hydroxyacyl ACPCoA Transacylase
   (R)-3-Hydroxytetradecanoyl-[acyl-carrier protein] + Coenzyme A <-> Acyl carrier protein + (R)-3-hydroxytetradecanoyl-coa  (cytosol)

4. 3 Hydroxyacyl ACPCoA Transacylase
   (R)-3-Hydroxyhexanoyl-[acyl-carrier protein] + Coenzyme A <-> Acyl carrier protein + (R)-Hydroxyhexanoyl-CoA  (cytosol)

5. 3 Hydroxyacyl ACPCoA Transacylase
   (R)-3-Hydroxyoctanoyl-[acyl-carrier protein] + Coenzyme A <-> Acyl carrier protein + (R)-Hydroxyoctanoyl-CoA  (cytosol)

6. PHAPC80
   (R)-Hydroxyoctanoyl-CoA + Medium-chain length Polyhydroxyalkanoate growing. -> Coenzyme A + C8:0-Medium-chain length Polyhydroxyalkanoate.  (cytosol)
   Genes: WP_043767092.1

7. DPHAPC80
   Coenzyme A + C8:0-Medium-chain length Polyhydroxyalkanoate. -> (R)-Hydroxyoctanoyl-CoA + Medium-chain length Polyhydroxyalkanoate growing.  (cytosol)

8. 3R  3 Hydroxyacyl CoANADP oxidoreductase, EC 1.1.1.36
   3-Oxooctanoyl-CoA + H+ + Nicotinamide adenine dinucleotide phosphate - reduced <-> Nicotinamide adenine dinucleotide phosphate + (R)-Hydroxyoctanoyl-CoA  (cytosol)
   Genes: WP_043765676.1

9. PHAPC100
   (R)-Hydroxydecanoyl-CoA + Medium-chain length Polyhydroxyalkanoate growing. -> Coenzyme A + C10:0-Medium-chain length Polyhydroxyalkanoate.  (cytosol)
   Genes: WP_043767092.1

10. DPHAPC100
   Coenzyme A + C10:0-Medium-chain length Polyhydroxyalkanoate. -> (R)-Hydroxydecanoyl-CoA + Medium-chain length Polyhydroxyalkanoate growing.  (cytosol)

11. 3R  3 Hydroxyacyl CoANADP oxidoreductase, EC 1.1.1.36
   3-Oxodecanoyl-CoA + H+ + Nicotinamide adenine dinucleotide phosphate - reduced <-> Nicotinamide adenine dinucleotide phosphate + (R)-Hydroxydecanoyl-CoA  (cytosol)
   Genes: WP_043765676.1

12. PHAPC120
   (R)-3-Hydroxydodecanoyl-CoA + Medium-chain length Polyhydroxyalkanoate growing. -> Coenzyme A + C12:0-Medium-chain length Polyhydroxyalkanoate.  (cytosol)
   Genes: WP_043767092.1

13. DPHAPC120
   Coenzyme A + C12:0-Medium-chain length Polyhydroxyalkanoate. -> (R)-3-Hydroxydodecanoyl-CoA + Medium-chain length Polyhydroxyalkanoate growing.  (cytosol)

14. R  Hydroxyacyl CoANADP oxidoreductase
   3-Oxododecanoyl-CoA + H+ + Nicotinamide adenine dinucleotide phosphate - reduced <-> Nicotinamide adenine dinucleotide phosphate + (R)-3-Hydroxydodecanoyl-CoA  (cytosol)
   Genes: WP_043765676.1

15. PHAPC121
   (R)-Hydroxydodecanoyl-5-en-CoA + Medium-chain length Polyhydroxyalkanoate growing. -> Coenzyme A + C12:1-Medium-chain length Polyhydroxyalkanoate.  (cytosol)
   Genes: WP_043767092.1

16. DPHAPC121
   Coenzyme A + C12:1-Medium-chain length Polyhydroxyalkanoate. -> (R)-Hydroxydodecanoyl-5-en-CoA + Medium-chain length Polyhydroxyalkanoate growing.  (cytosol)

17. PHAPC140
   (R)-3-hydroxytetradecanoyl-coa + Medium-chain length Polyhydroxyalkanoate growing. -> Coenzyme A + C14:0-Medium-chain length Polyhydroxyalkanoate.  (cytosol)
   Genes: WP_043767092.1

18. DPHAPC140
   Coenzyme A + C14:0-Medium-chain length Polyhydroxyalkanoate. -> (R)-3-hydroxytetradecanoyl-coa + Medium-chain length Polyhydroxyalkanoate growing.  (cytosol)

19. 3R  3 Hydroxyacyl CoANADP oxidoreductase, EC 1.1.1.36
   3-Oxotetradecanoyl-CoA + H+ + Nicotinamide adenine dinucleotide phosphate - reduced <-> Nicotinamide adenine dinucleotide phosphate + (R)-3-hydroxytetradecanoyl-coa  (cytosol)
   Genes: WP_043765676.1

20. PHAPC141
   (R)-3-hydroxy-cis-myristol-7-eoyl-CoA + Medium-chain length Polyhydroxyalkanoate growing. -> Coenzyme A + C14:1-Medium-chain length Polyhydroxyalkanoate.  (cytosol)
   Genes: WP_043767092.1

21. DPHAPC141
   Coenzyme A + C14:1-Medium-chain length Polyhydroxyalkanoate. -> (R)-3-hydroxy-cis-myristol-7-eoyl-CoA + Medium-chain length Polyhydroxyalkanoate growing.  (cytosol)

22. PHAPC60
   (R)-Hydroxyhexanoyl-CoA + Medium-chain length Polyhydroxyalkanoate growing. -> Coenzyme A + C6:0-Medium-chain length Polyhydroxyalkanoate  (cytosol)
   Genes: WP_043767092.1

23. DPHAPC60
   Coenzyme A + C6:0-Medium-chain length Polyhydroxyalkanoate -> (R)-Hydroxyhexanoyl-CoA + Medium-chain length Polyhydroxyalkanoate growing.  (cytosol)

24. 3R  3 Hydroxyacyl CoANADP oxidoreductase, EC 1.1.1.36
   3-Oxohexanoyl-CoA + H+ + Nicotinamide adenine dinucleotide phosphate - reduced <-> Nicotinamide adenine dinucleotide phosphate + (R)-Hydroxyhexanoyl-CoA  (cytosol)
   Genes: WP_043765676.1

Subsystem: PHAs Metabolism